# Fructose and mannose metabolism - Podospora pseudocomata
KEGG pathway ppsd00051
Organism: Podospora pseudocomata (Eukaryotes > Fungi > Ascomycetes > Sordariomycetes)
Derived from the reference map by orthology, which does not show that the pathway is active here.
Class: Metabolism > Carbohydrate metabolism

GDP-Man biosynthesis, Man => GDP-Man (module M01015, complete in this genome)
(1) D-Mannose => D-Mannose 6-phosphate. ATP + D-Mannose <=> ADP + D-Mannose 6-phosphate (R01326, EC 2.7.1.1). Catalysed by hexokinase: hxk1 (87904983), GLK1 (87905838), NAG5 (87910232).
(2) D-Mannose 6-phosphate <=> D-Mannose 1-phosphate (R01818, EC 5.4.2.8). Catalysed by phosphomannomutase: PMM1 (87905058).
(3) D-Mannose 1-phosphate => GDP-mannose. GTP + D-Mannose 1-phosphate <=> Diphosphate + GDP-mannose (R00885, EC 2.7.7.13). Catalysed by mannose-1-phosphate guanylyltransferase: QC762_405270 (87909891), MPG1 (87910144).

Further reactions
D-Fructose 6-phosphate <=> D-Mannose 6-phosphate. D-Mannose 6-phosphate <=> D-Fructose 6-phosphate (R00772, EC 5.3.1.8). Catalysed by mannose-6-phosphate isomerase: PMI1 (87908187), QC762_501390 (87910469).
D-Fructose => D-Fructose 6-phosphate. ATP + D-Fructose <=> ADP + D-Fructose 6-phosphate (R00760, EC 2.7.1.1). Catalysed by hexokinase: hxk1, GLK1, NAG5.
D-Fructose 6-phosphate => D-Fructose 1,6-bisphosphate. ATP + D-Fructose 6-phosphate <=> ADP + D-Fructose 1,6-bisphosphate (R00756, EC 2.7.1.11). Catalysed by 6-phosphofructokinase 1: PFK1 (87905819).
D-Fructose 1,6-bisphosphate => D-Fructose 6-phosphate. D-Fructose 1,6-bisphosphate + H2O <=> D-Fructose 6-phosphate + Orthophosphate (R00762, EC 3.1.3.11). Catalysed by fructose-1,6-bisphosphatase I: FBP1 (87910297).
D-Fructose 1,6-bisphosphate <=> D-Glyceraldehyde 3-phosphate. D-Fructose 1,6-bisphosphate <=> Glycerone phosphate + D-Glyceraldehyde 3-phosphate (R01068, EC 4.1.2.13). Catalysed by fructose-bisphosphate aldolase, class II: FBA1 (87902335), QC762_601000 (87911703).
D-Glyceraldehyde 3-phosphate <=> Glycerone phosphate (R01015, EC 5.3.1.1). Catalysed by triosephosphate isomerase (TIM): QC762_601030 (87911706), TPI1 (87913531).
D-Fructose 6-phosphate => beta-D-Fructose 2,6-bisphosphate. ATP + D-Fructose 6-phosphate <=> ADP + beta-D-Fructose 2,6-bisphosphate (R13202, EC 2.7.1.105). Catalysed by 6-phosphofructo-2-kinase: PFK26 (87908860).
beta-D-Fructose 2,6-bisphosphate => D-Fructose 6-phosphate. beta-D-Fructose 2,6-bisphosphate + H2O <=> D-Fructose 6-phosphate + Orthophosphate (R00763, EC 3.1.3.46). Catalysed by 6-phosphofructo-2-kinase / fructose-2,6-biphosphatase 2: FBP26 (87909345); 6-phosphofructo-2-kinase / fructose-2,6-biphosphatase 4: QC762_210590 (87907865).
D-Fructose => D-Fructose 1-phosphate. ATP + D-Fructose <=> ADP + D-Fructose 1-phosphate (R00866, EC 2.7.1.3). Catalysed by ketohexokinase: QC762_203570 (87907160).
D-Fructose 1-phosphate <=> Glycerone phosphate + D-Glyceraldehyde (R02568, EC 4.1.2.13). Catalysed by fructose-bisphosphate aldolase, class II: FBA1, QC762_601000.
D-Glyceraldehyde => D-Glyceraldehyde 3-phosphate. ATP + D-Glyceraldehyde <=> ADP + D-Glyceraldehyde 3-phosphate (R01059, EC 2.7.1.28). Catalysed by triose/dihydroxyacetone kinase / FAD-AMP lyase (cyclizing): dak1 (87907961), QC762_601010 (87911704).
1,4-beta-D-Mannan => D-Mannose. 1,4-beta-D-Mannan + (n-1) H2O <=> n D-Mannose (R01332, EC 3.2.1.78). Catalysed by mannan endo-1,4-beta-mannosidase: MAN26A (87910525); mannan endo-1,4-beta-mannosidase: QC762_310640 (87909268), QC762_600490 (87911649).
GDP-mannose => 2-(alpha-D-Mannosyl)-3-phosphoglycerate. GDP-mannose + 3-Phospho-D-glycerate <=> GDP + 2-(alpha-D-Mannosyl)-3-phosphoglycerate (R05768, EC 2.4.1.217). Catalysed by mannosyl-3-phosphoglycerate synthase: QC762_700490 (87912815).
L-Rhamnofuranose => L-Rhamnono-1,4-lactone. L-Rhamnofuranose + NAD+ <=> L-Rhamnono-1,4-lactone + NADH + H+ (R03942, EC 1.1.1.173). Catalysed by L-rhamnose 1-dehydrogenase: QC762_400940 (87909455).
L-Rhamnono-1,4-lactone => L-Rhamnonate. L-Rhamnono-1,4-lactone + H2O <=> L-Rhamnonate (R03772, EC 3.1.1.65). Catalysed by L-rhamnono-1,4-lactonase: LRA2 (87906913).
L-Rhamnonate => 2-Dehydro-3-deoxy-L-rhamnonate. L-Rhamnonate <=> 2-Dehydro-3-deoxy-L-rhamnonate + H2O (R03774, EC 4.2.1.90). Catalysed by L-rhamnonate dehydratase: QC762_400950 (87909456).
2-Dehydro-3-deoxy-L-rhamnonate => (S)-Lactaldehyde. 2-Dehydro-3-deoxy-L-rhamnonate <=> (S)-Lactaldehyde + Pyruvate (R02261, EC 4.1.2.53). Catalysed by 2-keto-3-deoxy-L-rhamnonate aldolase: QC762_507350 (87911065).
ADP-mannose => D-Mannose 1-phosphate. ADP-mannose + H2O <=> AMP + D-Mannose 1-phosphate (R02677, EC 3.6.1.21). Catalysed by ADP-sugar diphosphatase: QC762_115640 (87905889).
D-Sorbitol <=> D-Fructose. D-Sorbitol + NAD+ <=> D-Fructose + NADH + H+ (R00875, EC 1.1.1.14). Catalysed by L-iditol 2-dehydrogenase: QC762_121070 (87906448), QC762_123760 (87906703).
D-Allose 6-phosphate <=> D-Allulose 6-phosphate (R09030, EC 5.3.1.6). Catalysed by ribose 5-phosphate isomerase B: QC762_601020 (87911705).
L-Sorbose => D-Sorbitol. D-Sorbitol + NADP+ <=> L-Sorbose + NADPH + H+ (R07346, EC 1.1.1.289). Catalysed by sorbose reductase: SOU1 (87907981), LXR1 (87911362).
L-Rhamnose => L-Rhamnono-1,4-lactone. L-Rhamnose + NADP+ <=> L-Rhamnono-1,4-lactone + NADPH + H+ (R10788, EC 1.1.1.377, 1.1.1.378). Catalysed by L-rhamnose 1-dehydrogenase: QC762_400940.
L-Rhamnose => L-Rhamnono-1,4-lactone. L-Rhamnose + NAD+ <=> L-Rhamnono-1,4-lactone + NADH + H+ (R10995, EC 1.1.1.378). Catalysed by L-rhamnose 1-dehydrogenase: QC762_400940.
D-Mannitol 1-phosphate <=> D-Fructose 6-phosphate. D-Mannitol 1-phosphate + NAD+ <=> D-Fructose 6-phosphate + NADH + H+ (R00758, EC 1.1.1.17). Catalysed by mannitol-1-phosphate 5-dehydrogenase: QC762_610260 (87912610).

Modules complete in this genome
GDP-Man biosynthesis, Man => GDP-Man (M01015)
GDP-Man biosynthesis, Fru-6P => GDP-Man (M01000)
